Path2Models BMID000000140988: Benzoate degradation
Organism: Postia placenta (strain ATCC 44394 / Madison 698-R)
3 reactions and 3 genes.
The model assigns no subsystems; reactions are grouped by the KEGG pathway of their KEGG reaction, so a group may be only a fragment of its pathway. Arrows are two-way because the pipeline did not curate directions.

1. (S)-3-Hydroxybutanoyl-CoA hydro-lyase, EC 4.2.1.-, 4.2.1.116, 4.2.1.17, 4.2.1.55
   H2O + crotonoyl-CoA(4-) ⇌ (S)-3-hydroxybutanoyl-CoA(4-)  (intracellular)
   Genes: POSPLDRAFT_88581
   KEGG R03026

2. (S)-3-Hydroxybutanoyl-CoA:NADP+ oxidoreductase, EC 1.1.1.157, 1.1.1.35
   H(+) + acetoacetyl-CoA(4-) + NADPH ⇌ (S)-3-hydroxybutanoyl-CoA(4-) + NADP(+)  (intracellular)
   Genes: POSPLDRAFT_88727
   KEGG R01976

3. benzoate,NADPH:oxygen oxidoreductase (4-hydroxylating), EC 1.14.13.12
   H(+) + benzoate + dioxygen + NADPH ⇌ 4-hydroxybenzoate + H2O + NADP(+)  (intracellular)
   Genes: POSPLDRAFT_93357
   KEGG R01295